7-cyano-7-deazaguanine biosynthesis in Paenibacillus polysaccharolyticus

Class: Purine metabolism. Proteins placed by automatic annotation (unreviewed entries).

Member: 6-carboxytetrahydropterin synthase (EC 4.1.2.50). Genes: SAMN05720606_105269 (A0A1G5GHK0)
  7,8-dihydroneopterin 3'-triphosphate + H2O = 6-carboxy-5,6,7,8-tetrahydropterin + triphosphate + acetaldehyde + 2 H(+) [RHEA:27966]
Member: 7-carboxy-7-deazaguanine synthase (EC 4.3.99.3). Genes: queE (SAMN05720606_105270, A0A1G5GH46)
  6-carboxy-5,6,7,8-tetrahydropterin + H(+) = 7-carboxy-7-carbaguanine + NH4(+) [RHEA:27974]
Member: 7-cyano-7-deazaguanine synthase (EC 6.3.4.20). Genes: queC (SAMN05720606_105268, A0A1G5GJ92)
  7-carboxy-7-carbaguanine + NH4(+) + 2 ATP = 7-cyano-7-carbaguanine + 2 AMP + 2 diphosphate + 2 H(+) [RHEA:27982]
